A KEGG organism pathway
Organism: Tenacibaculum ovolyticum (Prokaryotes > Bacteria > Bacteroidota > Tenacibaculum)
The steps and any description are KEGG's general ones. This genome's genes are matched to them by orthology.

Reaction sequence 1 (genes listed for only part of it):
1) D-Glucose 1-phosphate => dTDP-glucose. dTTP + D-Glucose 1-phosphate <=> Diphosphate + dTDP-glucose (R02328, EC 2.7.7.24). Catalysed by glucose-1-phosphate thymidylyltransferase: rfbA (PG911_16205), PG911_00270.
2) dTDP-glucose => dTDP-4-oxo-6-deoxy-D-glucose. dTDP-glucose <=> dTDP-4-oxo-6-deoxy-D-glucose + H2O (R06513, EC 4.2.1.46). Catalysed by dTDP-glucose 4,6-dehydratase: rfbB (PG911_16195).
3) dTDP-4-oxo-6-deoxy-D-glucose <=> dTDP-4-dehydro-beta-L-rhamnose (R06514, EC 5.1.3.13). Catalysed by dTDP-4-dehydrorhamnose 3,5-epimerase: rfbC (PG911_16200).
4) dTDP-4-dehydro-beta-L-rhamnose => dTDP-L-rhamnose. Reaction R02777. No gene is listed for this step.

Further reactions:
  D-Glucose 1-phosphate <=> D-Glucose 6-phosphate (R08639, EC 5.4.2.2). Catalysed by phosphoglucomutase: PG911_09935.

Compounds on the reference map, across all species:
D-Glucose; D-Glucose 6-phosphate; D-Glucose 1-phosphate; myo-Inositol; Streptomycin; dTDP-4-dehydro-beta-L-rhamnose; 2,4,6/3,5-Pentahydroxycyclohexanone; dTDP-glucose; Streptidine 6-phosphate; Streptomycin 6-phosphate; 1-Amino-1-deoxy-scyllo-inositol; Dihydrostreptomycin 6-phosphate; 1-Amino-1-deoxy-scyllo-inositol 4-phosphate; 1-Guanidino-1-deoxy-scyllo-inositol 4-phosphate; 1D-1-Guanidino-3-amino-1,3-dideoxy-scyllo-inositol; dTDP-L-rhamnose; dTDP-L-dihydrostreptose; 1D-myo-Inositol 3-phosphate; 1-Guanidino-1-deoxy-scyllo-inositol; 1D-1-Guanidino-1-deoxy-3-dehydro-scyllo-inositol; O-(1->4)-alpha-L-Dihydrostreptosyl-streptidine 6-phosphate; NDP-N-methyl-L-glucosamine; N1-Amidinostreptamine 6-phosphate; dTDP-4-oxo-6-deoxy-D-glucose

The pathway described above: Streptomycin biosynthesis - Tenacibaculum ovolyticum
KEGG pathway tov00521
Class: Metabolism > Biosynthesis of other secondary metabolites

Streptomycin is an aminocyclitol-aminoglycoside antibiotic produced by Streptomyces griseus. Streptomycin consists of aminocyclitol (streptidine), 6-deoxyhexose (streptose), and N-methyl-L-glucosamine moieties, which are formed by independent biosynthetic pathways. All of the moieties are derived from D-glucose. The streptidine moiety is synthesized via myo-inositol, which is then oxidized at C-1 and transaminated to give scyllo-inosamine. After phosphorylation, the compound is transamidinated by arginine. The same procedure is repeated at the C-3 position. The streptose moiety is made from D-glucose via a dTDP-glucose pathway. The exact biosynthetic route for the N-methyl-L-glucosamine moiety is unknown, though the biosynthetic gene cluster have been proposed.

Modules complete in this genome:
  dTDP-L-Rha biosynthesis, Glc-1P => dTDP-L-Rha (M00793)

Related pathways:
  Polyketide sugar unit biosynthesis
